Terpenoid backbone biosynthesis in Chitinophaga filiformis DSM 527
Subsystem of EMBL GEMs Chitinophaga filiformis DSM 527, a genome-scale metabolic model of Chitinophaga filiformis DSM 527. It holds 3 reactions and 2 genes.
The model file names no subsystems; reactions are grouped by the subsystem or pathway that their identifiers have in BiGG, VMH, KEGG or MetaCyc, so a group may be only a fragment of its pathway.

reaction | equation | compartment | EC | gene rule | PMID
1-hydroxy-2-methyl-2-(E)-butenyl 4-diphosphate reductase (dmpp) | H+ + 1-hydroxy-2-methyl-2-(E)-butenyl 4-diphosphate + NADPH -> Dimethylallyl diphosphate + H2O + NADP+ | cytosol | 1.17.1.2 | WP_089835083.1 | -
Hydroxymethylglutaryl-CoA lyase | Hydroxymethylglutaryl CoA -> Acetoacetate + Acetyl-CoA | cytosol | 4.1.3.4 | WP_089834002.1 | -
1-hydroxy-2-methyl-2-(E)-butenyl 4-diphosphate reductase (ipdp) | H+ + 1-hydroxy-2-methyl-2-(E)-butenyl 4-diphosphate + NADPH -> H2O + Isopentenyl diphosphate + NADP+ | cytosol | 1.17.1.2 | WP_089835083.1 | -